EMBL GEMs Thalassospira australica NP3b2: genome-scale metabolic model of Thalassospira australica NP3b2
Built automatically with CarveMe from the RefSeq genome (Machado et al. 2018, PMID 30192979).

The model has 1775 reactions, 1284 metabolites and 954 genes. Metabolites by compartment: cytosol 905, periplasm 208, extracellular space 171.
The model file names no subsystems; reactions are grouped by the subsystem or pathway that their identifiers have in BiGG, VMH, KEGG or MetaCyc, so a group may be only a fragment of its pathway.

Subsystems (reactions, genes):
- Exchange and demand reactions: 172, 0
- Cofactor and Prosthetic Group Biosynthesis: 132, 119
- Glycerophospholipid metabolism: 126, 18
- Transport, Inner Membrane: 119, 108
- Cell Envelope Biosynthesis: 115, 48
- Nucleotide Salvage Pathway: 93, 62
- Alternate Carbon Metabolism: 92, 87
- Transport, Outer Membrane Porin: 79, 5
- Transport: 70, 87
- Membrane Lipid Metabolism: 56, 31
- Lipopolysaccharide Biosynthesis / Recycling: 52, 21
- Inorganic Ion Transport and Metabolism: 41, 29
- Arginine and proline metabolism: 30, 33
- Murein Recycling: 27, 19
- Transport, Outer Membrane: 24, 8
- Transport, extracellular: 24, 16
- Purine and Pyrimidine Biosynthesis: 22, 22
- Valine, leucine, and isoleucine metabolism: 21, 24
- Tyrosine, Tryptophan, and Phenylalanine Metabolism: 20, 33
- Methionine Metabolism: 19, 16
- Glycolysis / Gluconeogenesis: 19, 21
- Oxidative Phosphorylation: 19, 22
- Reactions with no subsystem: 18, 15
- Lysine metabolism: 16, 10
- PHAs Metabolism: 16, 2
- Histidine metabolism: 15, 19
- Cysteine Metabolism: 13, 23
- Threonine and Lysine Metabolism: 13, 23
- Folate Metabolism: 13, 13
- Murein Biosynthesis: 12, 8
- Pentose phosphate pathway: 12, 10
- Amino acids and related molecules: 11, 9
- Nitrogen metabolism: 10, 9
- Membrane Metabolism: 10, 0
- Citric Acid Cycle: 9, 10
- Glycine and Serine Metabolism: 9, 13
- Aromatic Compounds Degradation, B Ketoadipate pathway: 8, 8
- 4 hydroxyphenylacetate catabolism: 7, 4
- Pyruvate metabolism: 7, 10
- Alanine and Aspartate Metabolism: 7, 13
- Carbohydrates and related molecules: 7, 3
- Aromatic Compound degradation: 7, 4
- Tyrosine metabolism: 6, 5
- Nucleotides and nucleic acids: 6, 6
- Lipids: 6, 4
- Vitamins and Cofactor Biosynthesis: 6, 4
- Polyprenyl Metabolism: 5, 2
- Anaplerotic Reactions: 5, 7
- Nucleotide Metabolism: 4, 4
- Coenzymes and prosthetic groups: 4, 2
- TCA cycle: 4, 5
- Amino Acid Metabolism: 4, 5
- Sulfur metabolism: 4, 3
- Methylglyoxal Metabolism: 4, 9
- Pyrimidine metabolism: 4, 3
- Valine, leucine and isoleucine degradation: 4, 4
- Central Metabolism: 4, 5
- Glutamate metabolism: 4, 7
- Aromatic Acid Breakdown: 3, 3
- Fatty Acid Degradation: 3, 4
- Butanoate metabolism: 3, 2
- Lysine biosynthesis: 3, 2
- Glycerolipid metabolism: 3, 6
- Other Amino Acid Metabolism: 3, 5
- Membrane bioenergetics: 3, 1
- Pyrimidine catabolism: 3, 2
- Fatty acid activation: 3, 3
- Fatty Acid Metabolism: 3, 0
- Fructose and mannose metabolism: 3, 2
- Putative Transporters: 3, 1
- Galactose metabolism: 3, 0
- Glyoxylate and dicarboxylate metabolism: 3, 6
- Glutathione metabolism: 3, 3
- Glycine, serine, alanine, and threonine metabolism: 3, 3
- Pentose and glucuronate interconversions: 3, 2
- Propanoate metabolism: 2, 4
- Glycine, serine and threonine metabolism: 2, 3
- Alternate Carbon and Nitrogen source, Amines and Polyamines Metabolism: 2, 2
- Folate biosynthesis: 2, 1
- Riboflavin metabolism: 2, 2
- Phosphate and sulfur: 2, 0
- Energy Metabolism: 2, 1
- Glyoxylate Metabolism: 2, 3
- NAD Metabolism: 2, 2
- Biomass and maintenance functions: 2, 2
- Gluconeogenesis: 2, 2
- Respiration: 2, 2
- Benzoate degradation: 1, 2
- Urea cycle and metabolism of amino groups: 1, 1
- Carbohydrate Metabolism: 1, 0
- Nucleotides: 1, 1
- Purine metabolism (De novo): 1, 2
- Stickland Reaction: 1, 1
- Redox Metabolism: 1, 1
- Other function: 1, 1
- Fatty acid synthesis: 1, 0
- Methane metabolism: 1, 6
- Photosynthesis: 1, 0
- Glycolysis: 1, 0
- One carbon pool by folate: 1, 1
- Terpenoid backbone biosynthesis: 1, 1
- Citrate cycle (TCA cycle): 1, 1
- Channel-type facilitator: 1, 5
- Respiratory chain: 1, 1
- Starch and sucrose metabolism: 1, 0
- Inositol phosphate metabolism: 1, 2
- 1 2 Propanediol Catabolism: 1, 1
- Inositol Metabolism: 1, 1
- Other: 1, 0
- Nitrite metabolism: 1, 1
- Vitamin B6 metabolism: 1, 2
- Pyridoxine Metabolism: 1, 1
- Secondary transporters: 1, 0
- Oxidoreduction of electron transfer metabolites: 1, 1
- SUCC transport: 1, 1
- Cofactor and Prosthetic Group Metabolism: 1, 3
- ATP-driven transport: 1, 5
- Thiamine metabolism: 1, 2
- Tryptophan metabolism: 1, 4
- UREA CYCLE: 1, 7
- Transport, ABC system: 1, 5

Biomass reaction Biomass reaction: 0.000215957 10-Formyltetrahydrofolate + 0.497466 L-Alanine + 0.000215957 S-Adenosyl-L-methionine + 0.286451 L-Arginine + 0.233442 L-Asparagine + 0.233442 L-Aspartate + 52.4155 ATP + 0.00504062 Calcium + 0.00504062 Chloride + 0.000557809 Coenzyme A + 9.68419e-05 Co2+ + 0.129292 CTP + 0.000686609 Cu2+ + 0.0886878 L-Cysteine + 0.0253397 DATP + 0.0261638 DCTP + 0.0261638 DGTP + 0.0253397 DTTP + 0.000215957 Flavin adenine dinucleotide oxidized + 0.00650293 Fe2+ + 0.00756142 Fe3+ + 0.254849 L-Glutamine + 0.254849 L-Glutamate + 0.59329 Glycine + 0.208303 GTP + 47.0666 H2O + 0.0917461 L-Histidine + 0.281354 L-Isoleucine + 0.189029 Potassium + 0.436303 L-Leucine + 0.332324 L-Lysine + 0.148832 L-Methionine + 0.00840103 Magnesium + 0.000215957 5,10-Methylenetetrahydrofolate + 0.000669178 Mn2+ + 9.68419e-05 Menaquinol 8 + 0.00177318 Nicotinamide adenine dinucleotide + 0.000432883 Nicotinamide adenine dinucleotide phosphate + 0.179414 L-Phenylalanine + 0.214074 L-Proline + 0.000215957 Pyridoxal 5'-phosphate + 0.000215957 Riboflavin + 0.208977 L-Serine + 0.004201 Sulfate + 0.000215957 5,6,7,8-Tetrahydrofolate + 0.000215957 Thiamine diphosphate + 0.245675 L-Threonine + 0.0550478 L-Tryptophan + 0.133541 L-Tyrosine + 0.0968419 Undecaprenyl-diphospho-N-acetylmuramoyl-(N-acetylglucosamine)-L-ala-D-glu-meso-2,6-diaminopimeloyl-D-ala-D-ala + 0.139553 UTP + 0.409798 L-Valine + 0.000330231 Zinc => 52.2462 ADP + 52.2462 H+ + 52.242 Phosphate + 0.749462 Diphosphate